Lipopolysaccharide biosynthesis - Providencia zhijiangensis
KEGG pathway pzj00540
Organism: Providencia zhijiangensis (Prokaryotes > Bacteria > Enterobacteria > Providencia)
Projected from a reference pathway through KEGG orthologs, so not all of it need apply to this organism.
Only part of this genome's gene assignments is listed here.
Class: Metabolism > Glycan biosynthesis and metabolism

[KDO2-lipid A biosynthesis, Raetz pathway, LpxL-LpxM type (module M00060, complete in this genome)]
Step 1: UDP-N-acetyl-alpha-D-glucosamine => UDP-3-O-(3-hydroxytetradecanoyl)-N-acetylglucosamine. (3R)-3-Hydroxytetradecanoyl-[acyl-carrier protein] + UDP-N-acetyl-alpha-D-glucosamine <=> Acyl-carrier protein + UDP-3-O-(3-hydroxytetradecanoyl)-N-acetylglucosamine (R04567, EC 2.3.1.129). Catalysed by UDP-N-acetylglucosamine acyltransferase: lpxA (QS795_013650).
Step 2: UDP-3-O-(3-hydroxytetradecanoyl)-N-acetylglucosamine => UDP-3-O-(3-hydroxytetradecanoyl)-D-glucosamine. UDP-3-O-(3-hydroxytetradecanoyl)-N-acetylglucosamine + H2O <=> UDP-3-O-(3-hydroxytetradecanoyl)-D-glucosamine + Acetate (R04587, EC 3.5.1.108). Catalysed by UDP-3-O-[3-hydroxymyristoyl] N-acetylglucosamine deacetylase: lpxC (QS795_012350).
Step 3: UDP-3-O-(3-hydroxytetradecanoyl)-D-glucosamine => UDP-2,3-bis(3-hydroxytetradecanoyl)glucosamine. UDP-3-O-(3-hydroxytetradecanoyl)-D-glucosamine + (3R)-3-Hydroxytetradecanoyl-[acyl-carrier protein] <=> UDP-2,3-bis(3-hydroxytetradecanoyl)glucosamine + Acyl-carrier protein (R04550, EC 2.3.1.191). Catalysed by UDP-3-O-[3-hydroxymyristoyl] glucosamine N-acyltransferase: lpxD (QS795_013660).
Step 4: UDP-2,3-bis(3-hydroxytetradecanoyl)glucosamine => Lipid X. UDP-2,3-bis(3-hydroxytetradecanoyl)glucosamine + H2O <=> UMP + Lipid X (R04549, EC 3.6.1.54). Catalysed by UDP-2,3-diacylglucosamine hydrolase: lpxH (QS795_012865).
Step 5: UDP-2,3-bis(3-hydroxytetradecanoyl)glucosamine + Lipid X => Lipid A disaccharide. UDP-2,3-bis(3-hydroxytetradecanoyl)glucosamine + Lipid X <=> UDP + Lipid A disaccharide (R04606, EC 2.4.1.182). Catalysed by lipid-A-disaccharide synthase: lpxB (QS795_013645).
Step 6: Lipid A disaccharide => 2,3,2'3'-Tetrakis(3-hydroxytetradecanoyl)-D-glucosaminyl-1,6-beta-D-glucosamine 1,4'-bisphosphate. ATP + Lipid A disaccharide <=> ADP + 2,3,2'3'-Tetrakis(3-hydroxytetradecanoyl)-D-glucosaminyl-1,6-beta-D-glucosamine 1,4'-bisphosphate (R04657, EC 2.7.1.130). Catalysed by tetraacyldisaccharide 4'-kinase: lpxK (QS795_005530).
Step 7: 2,3,2'3'-Tetrakis(3-hydroxytetradecanoyl)-D-glucosaminyl-1,6-beta-D-glucosamine 1,4'-bisphosphate => 3-Deoxy-D-manno-octulosonyl-lipid IV(A). 2,3,2'3'-Tetrakis(3-hydroxytetradecanoyl)-D-glucosaminyl-1,6-beta-D-glucosamine 1,4'-bisphosphate + CMP-3-deoxy-D-manno-octulosonate <=> 3-Deoxy-D-manno-octulosonyl-lipid IV(A) + CMP (R04658, EC 2.4.99.12). Catalysed by 3-deoxy-D-manno-octulosonic-acid transferase: waaA (QS795_017180).
Step 8: 3-Deoxy-D-manno-octulosonyl-lipid IV(A) => KDO2-lipid IVA. 3-Deoxy-D-manno-octulosonyl-lipid IV(A) + CMP-3-deoxy-D-manno-octulosonate <=> KDO2-lipid IVA + CMP (R05074, EC 2.4.99.13). Catalysed by 3-deoxy-D-manno-octulosonic-acid transferase: waaA.
Step 9: KDO2-lipid IVA => Lauroyl-KDO2-lipid IV(A). Reaction R05146.
Step 10: Lauroyl-KDO2-lipid IV(A) => KDO2-lipid A. Tetradecanoyl-[acp] + Lauroyl-KDO2-lipid IV(A) <=> KDO2-lipid A + Acyl-carrier protein (R05075, EC 2.3.1.243). Catalysed by lauroyl-Kdo2-lipid IVA myristoyltransferase: lpxM (QS795_007765).

[Further reactions]
  Undecaprenyl phosphate alpha-L-Ara4N + 2,3,2'3'-Tetrakis(3-hydroxytetradecanoyl)-D-glucosaminyl-1,6-beta-D-glucosamine 1,4'-bisphosphate => Lipid IIA. Undecaprenyl phosphate alpha-L-Ara4N + 2,3,2'3'-Tetrakis(3-hydroxytetradecanoyl)-D-glucosaminyl-1,6-beta-D-glucosamine 1,4'-bisphosphate <=> Lipid IIA + di-trans,poly-cis-Undecaprenyl phosphate (R09773, EC 2.4.2.43). Catalysed by 4-amino-4-deoxy-L-arabinose transferase: arnT (QS795_001970), arnT (QS795_006965).
  Lipid IIA => Lipid IIB. Palmitoylphosphatidylcholine + Lipid IIA <=> 2-Acyl-sn-glycero-3-phosphocholine + Lipid IIB (R12206, EC 2.3.1.251). Catalysed by lipid IVA palmitoyltransferase: pagP (QS795_009725).
  2,3,2'3'-Tetrakis(3-hydroxytetradecanoyl)-D-glucosaminyl-1,6-beta-D-glucosamine 1,4'-bisphosphate => Lipid IVB. Palmitoylphosphatidylcholine + 2,3,2'3'-Tetrakis(3-hydroxytetradecanoyl)-D-glucosaminyl-1,6-beta-D-glucosamine 1,4'-bisphosphate <=> 2-Acyl-sn-glycero-3-phosphocholine + Lipid IVB (R12187, EC 2.3.1.251). Catalysed by lipid IVA palmitoyltransferase: pagP.
  Undecaprenyl phosphate alpha-L-Ara4N + Lipid IVB => Lipid IIB. Undecaprenyl phosphate alpha-L-Ara4N + Lipid IVB <=> Lipid IIB + di-trans,poly-cis-Undecaprenyl phosphate (R12207, EC 2.4.2.43). Catalysed by 4-amino-4-deoxy-L-arabinose transferase: arnT.
  Deacyl-lipid IVA => Deacyl-lipid IVB. Palmitoylphosphatidylcholine + Deacyl-lipid IVA <=> 2-Acyl-sn-glycero-3-phosphocholine + Deacyl-lipid IVB (R12200, EC 2.3.1.251). Catalysed by lipid IVA palmitoyltransferase: pagP.
  (9Z)-Hexadec-9-enoyl-KDO2-lipid IV(A) => Palmitoleoyl-myristoyl-KDO2-lipid A. Tetradecanoyl-[acp] + (9Z)-Hexadec-9-enoyl-KDO2-lipid IV(A) <=> Palmitoleoyl-myristoyl-KDO2-lipid A + Acyl-carrier protein (R12197, EC 2.3.1.243). Catalysed by lauroyl-Kdo2-lipid IVA myristoyltransferase: lpxM.
  Undecaprenyl phosphate alpha-L-Ara4N + KDO2-lipid A => alpha-Kdo-(2->4)-alpha-Kdo-(2->6)-[4-P-L-Ara4N]-lipid A. KDO2-lipid A + Undecaprenyl phosphate alpha-L-Ara4N <=> alpha-Kdo-(2->4)-alpha-Kdo-(2->6)-[4-P-L-Ara4N]-lipid A + di-trans,poly-cis-Undecaprenyl phosphate (R09781, EC 2.4.2.43). Catalysed by 4-amino-4-deoxy-L-arabinose transferase: arnT.
  KDO2-lipid A => C16-KDO2-lipid A. Palmitoylphosphatidylcholine + KDO2-lipid A <=> 2-Acyl-sn-glycero-3-phosphocholine + C16-KDO2-lipid A (R12211, EC 2.3.1.251). Catalysed by lipid IVA palmitoyltransferase: pagP.
  3-Deoxy-D-manno-octulosonyl-lipid IV(A) + CMP-3-deoxy-D-manno-octulosonate <=> Di[3-deoxy-D-manno-octulosonyl]-lipid IV(A) + CMP (R06285, EC 2.4.99.13). Catalysed by 3-deoxy-D-manno-octulosonic-acid transferase: waaA.

[Other genes on the map]
  rfaC (QS795_017165): lipopolysaccharide heptosyltransferase I [K02841; EC 2.4.99.23]
  rfaF (QS795_017160): lipopolysaccharide heptosyltransferase II [K02843; EC 2.4.99.24]
  QS795_017225: glycosyltransferase family 4 protein [K02844; EC 2.4.1.-]
  rfaL (QS795_017210): O-antigen ligase [K02847; EC 2.4.99.26]
  rfaP (QS795_017220): lipopolysaccharide core heptose(I) kinase [K02848; EC 2.7.1.235]
  rfaQ (QS795_017230): lipopolysaccharide heptosyltransferase III [K02849; EC 2.4.99.25]
  waaO (QS795_017215): UDP-glucose:(glucosyl)LPS alpha-1,3-glucosyltransferase [K03275; EC 2.4.1.-]
  QS795_017195: glycosyltransferase [K03280; EC 2.4.1.56]
  cptA (QS795_003630): heptose-I-phosphate ethanolaminephosphotransferase [K19353; EC 2.7.8.-]

[Modules complete in this genome]
  KDO2-lipid A biosynthesis, Raetz pathway, LpxL-LpxM type (M00060)
